Pathway: Colorectal cancer - Pteropus vampyrus (large flying fox)
KEGG pathway pvp05210
Organism: Pteropus vampyrus (large flying fox) (Eukaryotes > Animals > Mammals > Chiroptera)
The steps and any description are KEGG's general ones. This genome's genes are matched to them by orthology.
Class: Human Diseases > Cancer: specific types

## Interactions and regulation (reference wiring, genes placed by orthology)
- Key: -> activation, -| inhibition, => induced expression, =| repressed expression, --- binding, -+- dissociation, ..> indirect effect, -/- lost interaction, ... state change.
- GSK3B -/- CTNNB1
- CTNNB1 -> TCF7 group (TCF7, TCF7L1, TCF7L2, LEF1)
- TCF7 group => BIRC5; MYC; 105307128 [CCND1]
- KRAS -> PIK3CD group (PIK3CD, PIK3CA, PIK3CB, PIK3R2, PIK3R1, 105297140 [PIK3R1_2_3]); BRAF/RAF1/ARAF; RALGDS
- PIK3CD group -> AKT3/AKT1/105300159 [AKT]
- AKT3/AKT1/105300159 [AKT] phosphorylates GSK3B, BAD and CASP9
- BRAF/RAF1/ARAF phosphorylates MAP2K1/MAP2K2
- MAP2K1/MAP2K2 phosphorylates MAPK1/MAPK3
- MAPK1/MAPK3 phosphorylates JUN, FOS and MYC
- MYC => 105307128 [CCND1]
- FOS => 105307128 [CCND1]
- JUN => 105307128 [CCND1]
- RALGDS -> RALA/RALB
- RALA/RALB -> RAC1 group (RAC1, RAC2, RAC3, RHOA)
- RAC1 group -> MAPK8/MAPK10/MAPK9
- the complex of TGFBR1 + TGFBR2 -/- SMAD2/SMAD3
- SMAD2/SMAD3 --- SMAD4
- CASP3 -> DCC
- DCC -/- the complex of CASP9 + APPL1
- the complex of CASP9 + APPL1 -/- CASP3
- BAX -| BCL2
- EGF -> 105306141 [EGFR]
- 105306141 [EGFR] -> GRB2
- 105306141 [EGFR] -> PIK3CD group (indirect effect)
- GRB2 -> SOS1/SOS2
- SOS1/SOS2 -> HRAS/KRAS/NRAS
- HRAS/KRAS/NRAS -> BRAF/RAF1/ARAF
- BRAF/RAF1/ARAF -> MAP2K1/MAP2K2 (phosphorylation)
- MAP2K1/MAP2K2 -> MAPK1/MAPK3 (phosphorylation)
- PIK3CD group -> Phosphatidylinositol-3,4,5-trisphosphate
- Phosphatidylinositol-3,4,5-trisphosphate -> AKT3/AKT1/105300159 [AKT]
- AKT3/AKT1/105300159 [AKT] -> MTOR
- MTOR -> RPS6KB1/RPS6KB2
- PMAIP1 -| BCL2
- BCL2L11 -| BCL2
- BAD -| BCL2
- BBC3 -| BCL2
- TP53 -/- CDKN1A; GADD45A/GADD45G/GADD45B; BAX; 105301000 [BAK]/111728746 [BAK]; DDB2; POLK
- TGFA -> 105306141 [EGFR]
- EREG -> 105306141 [EGFR]
- AREG -> 105306141 [EGFR]

## Genes
- PIK3CD (105307215): phosphatidylinositol 4,5-bisphosphate 3-kinase catalytic subunit delta isoform isoform X1 [K00922; EC 2.7.1.153]
- PIK3CA (105307575): phosphatidylinositol 4,5-bisphosphate 3-kinase catalytic subunit alpha isoform [K00922; EC 2.7.1.153]
- PIK3CB (105308956): phosphatidylinositol 4,5-bisphosphate 3-kinase catalytic subunit beta isoform isoform X2 [K00922; EC 2.7.1.153]
- APC (105295478): adenomatous polyposis coli protein isoform X3 [K02085]
- APC2 (105302259): adenomatous polyposis coli protein 2 [K02085]
- CTNNB1 (105290328): catenin beta-1 [K02105]
- AXIN1 (105303252): axin-1 isoform X1 [K02157]
- BAD (105297848): bcl2-associated agonist of cell death [K02158]
- BAX (105301762): apoptosis regulator BAX isoform X1 [K02159]
- BCL2 (105292717): apoptosis regulator Bcl-2 isoform X2 [K02161]
- CASP3 (105294710): caspase-3 [K02187; EC 3.4.22.56]
- TCF7 (105293567): transcription factor 7 isoform X2 [K02620]
- PIK3R2 (105296605): phosphatidylinositol 3-kinase regulatory subunit beta [K02649]
- 105297140: phosphatidylinositol 3-kinase regulatory subunit gamma isoform X1 [K02649]
- PIK3R1 (105299371): phosphatidylinositol 3-kinase regulatory subunit alpha isoform X3 [K02649]
- HRAS (105305933): GTPase HRas isoform X1 [K02833]
- GSK3B (105301304): glycogen synthase kinase-3 beta isoform X1 [K03083; EC 2.7.11.26]
- SOS1 (105292949): son of sevenless homolog 1 isoform X1 [K03099]
- SOS2 (105309535): son of sevenless homolog 2 [K03099]
- POLK (105302177): DNA polymerase kappa isoform X1 [K03511; EC 2.7.7.7]
- EGF (105293045): LOW QUALITY PROTEIN: pro-epidermal growth factor [K04357]
- 105306141: epidermal growth factor receptor-like [K04361; EC 2.7.10.1]
- GRB2 (105293353): growth factor receptor-bound protein 2 isoform X1 [K04364]
- BRAF (105291659): serine/threonine-protein kinase B-raf isoform X1 [K04365; EC 2.7.11.1]
- RAF1 (105299021): RAF proto-oncogene serine/threonine-protein kinase isoform X1 [K04366; EC 2.7.11.1]
- MAP2K1 (105309827): dual specificity mitogen-activated protein kinase kinase 1 isoform X1 [K04368; EC 2.7.12.2]
- MAP2K2 (105306744): dual specificity mitogen-activated protein kinase kinase 2 [K04369; EC 2.7.12.2]
- MAPK1 (105289326): mitogen-activated protein kinase 1 isoform X2 [K04371; EC 2.7.11.24]
- MAPK3 (105304566): mitogen-activated protein kinase 3 isoform X1 [K04371; EC 2.7.11.24]
- MYC (105292561): myc proto-oncogene protein [K04377]
- FOS (105299213): proto-oncogene c-Fos [K04379]
- AXIN2 (105297749): axin-2 [K04385]
- TGFBR2 (105292451): TGF-beta receptor type-2 isoform X1 [K04388; EC 2.7.11.30]
- RAC1 (105294623): LOW QUALITY PROTEIN: ras-related C3 botulinum toxin substrate 1 [K04392]
- CASP9 (105294412): caspase-9 [K04399; EC 3.4.22.62]
- GADD45A (105295887): growth arrest and DNA damage-inducible protein GADD45 alpha [K04402]
- GADD45G (105300252): growth arrest and DNA damage-inducible protein GADD45 gamma [K04402]
- GADD45B (105300424): growth arrest and DNA damage-inducible protein GADD45 beta [K04402]
- MAPK8 (105288933): mitogen-activated protein kinase 8 isoform X1 [K04440; EC 2.7.11.24]
- MAPK10 (105289628): mitogen-activated protein kinase 10 [K04440; EC 2.7.11.24]
- MAPK9 (105299978): mitogen-activated protein kinase 9 isoform X1 [K04440; EC 2.7.11.24]
- JUN (105303436): transcription factor AP-1 [K04448]
- TP53 (105291226): cellular tumor antigen p53 isoform X1 [K04451]
- AKT3 (105298702): RAC-gamma serine/threonine-protein kinase isoform X1 [K04456; EC 2.7.11.1]
- 105300159: RAC-beta serine/threonine-protein kinase isoform X2 [K04456; EC 2.7.11.1]
- AKT1 (105303899): RAC-alpha serine/threonine-protein kinase [K04456; EC 2.7.11.1]
- TCF7L1 (105298541): transcription factor 7-like 1 isoform X1 [K04490]
- TCF7L2 (105291480): transcription factor 7-like 2 isoform X8 [K04491]
- LEF1 (105293004): lymphoid enhancer-binding factor 1 isoform X1 [K04492]
- SMAD2 (105292640): mothers against decapentaplegic homolog 2 isoform X3 [K04500]
- SMAD4 (105292297): mothers against decapentaplegic homolog 4 isoform X1 [K04501]
- 105307128: G1/S-specific cyclin-D1 [K04503]
- RHOA (105302383): transforming protein RhoA [K04513]
- TGFBR1 (105296245): TGF-beta receptor type-1 isoform X1 [K04674; EC 2.7.11.30]
- RPS6KB1 (105302100): ribosomal protein S6 kinase beta-1 isoform X1 [K04688; EC 2.7.11.1]
- RPS6KB2 (105306550): ribosomal protein S6 kinase beta-2 isoform X1 [K04688; EC 2.7.11.1]
- CDKN1A (105288383): cyclin-dependent kinase inhibitor 1 [K06625]
- DCC (105293588): LOW QUALITY PROTEIN: netrin receptor DCC [K06765]
- MTOR (105294429): serine/threonine-protein kinase mTOR [K07203; EC 2.7.11.1]
- KRAS (105294059): GTPase KRas isoform X2 [K07827]
- NRAS (105296550): GTPase NRas isoform X1 [K07828]
- RALA (105303207): ras-related protein Ral-A [K07834]
- RALB (105296141): ras-related protein Ral-B isoform X2 [K07835]
- RAC2 (105311532): ras-related C3 botulinum toxin substrate 2 isoform X2 [K07860]
- RAC3 (105301137): ras-related C3 botulinum toxin substrate 3 [K07861]
- BIRC5 (105293400): baculoviral IAP repeat-containing protein 5 [K08731]
- RALGDS (105298674): ral guanine nucleotide dissociation stimulator [K08732]
- APPL1 (105299855): DCC-interacting protein 13-alpha [K08733]
- MLH1 (105288725): DNA mismatch repair protein Mlh1 [K08734]
- MSH2 (105292910): DNA mismatch repair protein Msh2 [K08735]
- MSH3 (105303754): DNA mismatch repair protein Msh3 isoform X1 [K08736]
- MSH6 (105292907): DNA mismatch repair protein Msh6 [K08737]
- 105293163: cytochrome c [K08738]
- TGFA (105295757): protransforming growth factor alpha isoform X1 [K08774]
- ARAF (105305459): serine/threonine-protein kinase A-Raf isoform X8 [K08845; EC 2.7.11.1]
- AREG (105292347): amphiregulin [K09782]
- EREG (105292346): proepiregulin [K09784]
- PMAIP1 (105292725): phorbol-12-myristate-13-acetate-induced protein 1 [K10131]
- BBC3 (105297315): bcl-2-binding component 3 [K10132]
- DDB2 (105290030): DNA damage-binding protein 2 isoform X1 [K10140]
- TGFB1 (105307945): transforming growth factor beta-1 [K13375]
- TGFB2 (105296163): transforming growth factor beta-2 isoform X1 [K13376]
- TGFB3 (105299206): transforming growth factor beta-3 [K13377]
- 105301000: bcl-2 homologous antagonist/killer [K14021]
- 111728746: bcl-2 homologous antagonist/killer-like [K14021]
- BCL2L11 (105303970): bcl-2-like protein 11 isoform X1 [K16341]
- SMAD3 (105309746): mothers against decapentaplegic homolog 3 [K23605]
